AGORA2 Staphylococcus lugdunensis ACS 027 V Sch2: Purine synthesis
Organism: Staphylococcus lugdunensis ACS 027 V Sch2
11 reactions and 13 genes.

1. adenylsuccinate lyase, EC 4.3.2.2
   N6-(1,2-Dicarboxyethyl)-AMP <=> AMP + Fumarate  (cytosol)
   Genes: (HMPREF9308_RS00310 or purB [WP_002477941.1]) or (purB [WP_002477941.1] or HMPREF9308_RS00310)
   Rhea 16856; KEGG R01083; MetaNetX MNXR95493

2. adenylosuccinate lyase, EC 4.3.2.2
   (S)-2-[5-Amino-1-(5-phospho-D-ribosyl)imidazole-4-carboxamido]succinate <=> 5-Amino-1-(5-Phospho-D-ribosyl)imidazole-4-carboxamide + Fumarate  (cytosol)
   Genes: (purB [WP_002477941.1] or HMPREF9308_RS00310) or (purB [WP_002477941.1] or HMPREF9308_RS00310)
   MetaNetX MNXR95494

3. Phosphoribosylaminoimidazolecarboxamide Formyltransferase, EC 2.1.2.3
   10-Formyltetrahydrofolate + 5-Amino-1-(5-Phospho-D-ribosyl)imidazole-4-carboxamide <=> 5-Formamido-1-(5-phospho-D-ribosyl)imidazole-4-carboxamide + 5,6,7,8-Tetrahydrofolate  (cytosol)
   Genes: 883164.3.796_12.peg
   Rhea 22195; KEGG R04560; MetaNetX MNXR95639

4. IMP Cyclohydrolase, EC 2.1.2.3, 3.5.4.10
   H2O + IMP <=> 5-Formamido-1-(5-phospho-D-ribosyl)imidazole-4-carboxamide  (cytosol)
   Genes: 883164.3.796_12.peg
   Rhea 18448; KEGG R01127; MetaNetX MNXR100783

5. Glutamine Phosphoribosyldiphosphate Amidotransferase, EC 2.4.2.14
   L-glutamine + H2O + 5-Phospho-alpha-D-ribose 1-diphosphate => L-glutamate + Diphosphate + 5-Phospho-beta-D-ribosylamine  (cytosol)
   Genes: 883164.3.799.peg
   Rhea 14908; KEGG R01072; MetaNetX MNXR100287

6. phosphoribosylglycinamide synthetase, EC 6.3.4.13
   ATP + Glycine + 5-Phospho-beta-D-ribosylamine => ADP + N1-(5-Phospho-D-ribosyl)glycinamide + H+ + phosphate  (cytosol)
   Genes: 883164.3.795.peg
   MetaNetX MNXR69784

7. phosphoribosylglycinamide formyltransferase, irreversible, EC 2.1.2.2
   10-Formyltetrahydrofolate + N1-(5-Phospho-D-ribosyl)glycinamide => N2-Formyl-N1-(5-phospho-D-ribosyl)glycinamide + H+ + 5,6,7,8-Tetrahydrofolate  (cytosol)
   Genes: 883164.3.797_3.peg
   MetaNetX MNXR2551

8. Phosphoribosylformylglycinamidine Synthase, EC 6.3.5.3
   ATP + N2-Formyl-N1-(5-phospho-D-ribosyl)glycinamide + L-glutamine + H2O => ADP + 2-(Formamido)-N1-(5-phospho-D-ribosyl)acetamidine + L-glutamate + H+ + phosphate  (cytosol)
   Genes: 883164.3.800_5.peg or 883164.3.801_6.peg or 883164.3.802_7.peg
   MetaNetX MNXR103165

9. phosphoribosylaminoimidazole synthase, EC 6.3.3.1
   ATP + 2-(Formamido)-N1-(5-phospho-D-ribosyl)acetamidine => ADP + 5-amino-1-(5-phospho-D-ribosyl)imidazole + 2 H+ + phosphate  (cytosol)
   Genes: 883164.3.798_8.peg
   MetaNetX MNXR103157

10. Phosphoribosylaminoimidazole carboxylase, EC 4.1.1.21
   5-amino-1-(5-phospho-D-ribosyl)imidazole + ATP + Bicarbonate => 5-amino-1-(5-phospho-D-ribosyl)imidazole-4-carboxylate + ADP + H+ + phosphate  (cytosol)
   Genes: 883164.3.804_9.peg or 883164.3.805_22.peg
   MetaNetX MNXR79878

11. phosphoribosylaminoimidazolesuccinocarboxamide synthase, EC 6.3.2.6
   5-amino-1-(5-phospho-D-ribosyl)imidazole-4-carboxylate + L-aspartate + ATP => (S)-2-[5-Amino-1-(5-phospho-D-ribosyl)imidazole-4-carboxamido]succinate + ADP + H+ + phosphate  (cytosol)
   Genes: 883164.3.803_10.peg
   MetaNetX MNXR103158